Gut microbiome atlas model msp_0958: Transport
Organism: unclassified Flavonifractor (metagenomic species pangenome msp_0958)
146 reactions.
The model file names no subsystems; reactions are grouped by the subsystem or pathway that their identifiers have in BiGG, VMH, KEGG or MetaCyc, so a group may be only a fragment of its pathway.

reaction | equation | compartment | EC | gene rule | PMID
t_Cl | Cl- [boundary] <-> Cl- [cytosol] | several | - | - | -
t_Sulfate | Sulfate [boundary] <-> Sulfate [cytosol] | several | - | - | -
t_Cu2+ | Cu2+ [boundary] <-> Cu2+ [cytosol] | several | - | - | -
t_Mg | Mg [boundary] <-> Mg [cytosol] | several | - | - | -
t_Ca2+ | Ca2+ [boundary] <-> Ca2+ [cytosol] | several | - | - | -
t_NH3 | NH3 [boundary] <-> NH3 [cytosol] | several | - | - | -
t_H2O | H2O [boundary] <-> H2O [cytosol] | several | - | - | -
t_Biomass | Biomass [boundary] <-> Biomass [cytosol] | several | - | - | -
t_Butyrate | Butyrate [boundary] <-> Butyrate [cytosol] | several | - | - | -
t_D-Lactate | D-Lactate [boundary] <-> D-Lactate [cytosol] | several | - | - | -
t_Ethanol | Ethanol [boundary] <-> Ethanol [cytosol] | several | - | - | -
t_Formate | Formate [boundary] <-> Formate [cytosol] | several | - | - | -
t_H2 | H2 [boundary] <-> H2 [cytosol] | several | - | - | -
t_L-Lactate | L-Lactate [boundary] <-> L-Lactate [cytosol] | several | - | - | -
t_Nitrite | Nitrite [boundary] <-> Nitrite [cytosol] | several | - | - | -
t_Phosphate | Phosphate [boundary] <-> Phosphate [cytosol] | several | - | - | -
t_Propionate | Propionate [boundary] <-> Propionate [cytosol] | several | - | - | -
t_O2 | O2 [boundary] <-> O2 [cytosol] | several | - | - | -
t_D-Glucose | D-Glucose [boundary] <-> D-Glucose [cytosol] | several | - | - | -
t_CO2 | CO2 [boundary] <-> CO2 [cytosol] | several | - | - | -
t_Acetate | Acetate [boundary] <-> Acetate [cytosol] | several | - | - | -
t_Succinate | Succinate [boundary] <-> Succinate [cytosol] | several | - | - | -
t_(S,S)-2,3-Butanediol | (S,S)-2,3-Butanediol [boundary] <-> (S,S)-2,3-Butanediol [cytosol] | several | - | - | -
t_H2S | H2S [boundary] <-> H2S [cytosol] | several | - | - | -
t_Fe2 | Fe2+ [boundary] <-> Fe2+ [cytosol] | several | - | - | -
t_fe3 | fe3 [boundary] <-> fe3 [cytosol] | several | - | - | -
t_Acetaldehyde | Acetaldehyde [boundary] <-> Acetaldehyde [cytosol] | several | - | - | -
t_Adenosine | Adenosine [boundary] <-> Adenosine [cytosol] | several | - | - | -
t_Allantoin | Allantoin [boundary] <-> Allantoin [cytosol] | several | - | - | -
t_AMP | AMP [boundary] <-> AMP [cytosol] | several | - | - | -
t_Amylotriose | Amylotriose [boundary] <-> Amylotriose [cytosol] | several | - | - | -
t_BIOT | BIOT [boundary] <-> BIOT [cytosol] | several | - | - | -
t_Choline | Choline [boundary] <-> Choline [cytosol] | several | - | - | -
t_Cytidine | Cytidine [boundary] <-> Cytidine [cytosol] | several | - | - | -
t_Cytosine | Cytosine [boundary] <-> Cytosine [cytosol] | several | - | - | -
t_DAlanine | D-Alanine [boundary] <-> D-Alanine [cytosol] | several | - | - | -
t_Deoxyadenosine | Deoxyadenosine [boundary] <-> Deoxyadenosine [cytosol] | several | - | - | -
t_Deoxycytidine | Deoxycytidine [boundary] <-> Deoxycytidine [cytosol] | several | - | - | -
t_Deoxyguanosine | Deoxyguanosine [boundary] <-> Deoxyguanosine [cytosol] | several | - | - | -
t_Deoxyinosine | Deoxyinosine [boundary] <-> Deoxyinosine [cytosol] | several | - | - | -
t_Deoxyuridine | Deoxyuridine [boundary] <-> Deoxyuridine [cytosol] | several | - | - | -
t_DRibose | D-Ribose [boundary] <-> D-Ribose [cytosol] | several | - | - | -
t_DSerine | D-Serine [boundary] <-> D-Serine [cytosol] | several | - | - | -
t_Glycerol | Glycerol [boundary] <-> Glycerol [cytosol] | several | - | - | -
t_GSH | GSH [boundary] <-> GSH [cytosol] | several | - | - | -
t_Guanine | Guanine [boundary] <-> Guanine [cytosol] | several | - | - | -
t_H2S2O3 | H2S2O3 [boundary] <-> H2S2O3 [cytosol] | several | - | - | -
t_Heme | Heme [boundary] <-> Heme [cytosol] | several | - | - | -
t_Homocysteine | Homocysteine [boundary] <-> Homocysteine [cytosol] | several | - | - | -
t_HYXN | HYXN [boundary] <-> HYXN [cytosol] | several | - | - | -
t_Inosine | Inosine [boundary] <-> Inosine [cytosol] | several | - | - | -
t_LAlanine | L-Alanine [boundary] <-> L-Alanine [cytosol] | several | - | - | -
t_LArabinose | L-Arabinose [boundary] <-> L-Arabinose [cytosol] | several | - | - | -
t_LArginine | L-Arginine [boundary] <-> L-Arginine [cytosol] | several | - | - | -
t_LAsparagine | L-Asparagine [boundary] <-> L-Asparagine [cytosol] | several | - | - | -
t_LAspartate | L-Aspartate [boundary] <-> L-Aspartate [cytosol] | several | - | - | -
t_LCysteine | L-Cysteine [boundary] <-> L-Cysteine [cytosol] | several | - | - | -
t_LGlutamate | L-Glutamate [boundary] <-> L-Glutamate [cytosol] | several | - | - | -
t_LGlutamine | L-Glutamine [boundary] <-> L-Glutamine [cytosol] | several | - | - | -
t_LHistidine | L-Histidine [boundary] <-> L-Histidine [cytosol] | several | - | - | -
t_LInositol | L-Inositol [boundary] <-> L-Inositol [cytosol] | several | - | - | -
t_LIsoleucine | L-Isoleucine [boundary] <-> L-Isoleucine [cytosol] | several | - | - | -
t_LLeucine | L-Leucine [boundary] <-> L-Leucine [cytosol] | several | - | - | -
t_LLysine | L-Lysine [boundary] <-> L-Lysine [cytosol] | several | - | - | -
t_LMethionine | L-Methionine [boundary] <-> L-Methionine [cytosol] | several | - | - | -
t_LPhenylalanine | L-Phenylalanine [boundary] <-> L-Phenylalanine [cytosol] | several | - | - | -
t_LThreonine | L-Threonine [boundary] <-> L-Threonine [cytosol] | several | - | - | -
t_LTryptophan | L-Tryptophan [boundary] <-> L-Tryptophan [cytosol] | several | - | - | -
t_LTyrosine | L-Tyrosine [boundary] <-> L-Tyrosine [cytosol] | several | - | - | -
t_LValine | L-Valine [boundary] <-> L-Valine [cytosol] | several | - | - | -
t_Maltose | Maltose [boundary] <-> Maltose [cytosol] | several | - | - | -
t_Niacin | Niacin [boundary] <-> Niacin [cytosol] | several | - | - | -
t_Ornithine | Ornithine [boundary] <-> Ornithine [cytosol] | several | - | - | -
t_PPi | PPi [boundary] <-> PPi [cytosol] | several | - | - | -
t_Pyridoxol | Pyridoxol [boundary] <-> Pyridoxol [cytosol] | several | - | - | -
t_XAN | XAN [boundary] <-> XAN [cytosol] | several | - | - | -
t_5Deoxyadenosine | 5'-Deoxyadenosine [boundary] <-> 5'-Deoxyadenosine [cytosol] | several | - | - | -
t_Acetoacetate | Acetoacetate [boundary] <-> Acetoacetate [cytosol] | several | - | - | -
t_Calomide | Calomide [boundary] <-> Calomide [cytosol] | several | - | - | -
t_Cbl | Cbl [boundary] <-> Cbl [cytosol] | several | - | - | -
t_CysGly | Cys-Gly [boundary] <-> Cys-Gly [cytosol] | several | - | - | -
t_Glycine | Glycine [boundary] <-> Glycine [cytosol] | several | - | - | -
t_LProline | L-Proline [boundary] <-> L-Proline [cytosol] | several | - | - | -
t_Maltohexaose | Maltohexaose [boundary] <-> Maltohexaose [cytosol] | several | - | - | -
t_Methanol | Methanol [boundary] <-> Methanol [cytosol] | several | - | - | -
t_NAcetylDglucosamine | N-Acetyl-D-glucosamine [boundary] <-> N-Acetyl-D-glucosamine [cytosol] | several | - | - | -
t_PM | PM [boundary] <-> PM [cytosol] | several | - | - | -
t_Putrescine | Putrescine [boundary] <-> Putrescine [cytosol] | several | - | - | -
t_Pyridoxal | Pyridoxal [boundary] <-> Pyridoxal [cytosol] | several | - | - | -
t_Riboflavin | Riboflavin [boundary] <-> Riboflavin [cytosol] | several | - | - | -
t_Sorbitol | Sorbitol [boundary] <-> Sorbitol [cytosol] | several | - | - | -
t_Spermidine | Spermidine [boundary] <-> Spermidine [cytosol] | several | - | - | -
t_Taurine | Taurine [boundary] <-> Taurine [cytosol] | several | - | - | -
t_Thiamin | Thiamin [boundary] <-> Thiamin [cytosol] | several | - | - | -
t_Uracil | Uracil [boundary] <-> Uracil [cytosol] | several | - | - | -
t_Uridine | Uridine [boundary] <-> Uridine [cytosol] | several | - | - | -
t_Mn2+ | Mn2+ [boundary] <-> Mn2+ [cytosol] | several | - | - | -
t_Formaldehyde | Formaldehyde [boundary] <-> Formaldehyde [cytosol] | several | - | - | -
t_Fumarate | Fumarate [boundary] <-> Fumarate [cytosol] | several | - | - | -
t_Oxidized glutathione | Oxidized glutathione [boundary] <-> Oxidized glutathione [cytosol] | several | - | - | -
t_Adenine | Adenine [boundary] <-> Adenine [cytosol] | several | - | - | -
t_Nicotinamide | Nicotinamide [boundary] <-> Nicotinamide [cytosol] | several | - | - | -
t_Co2+ | Co2+ [boundary] <-> Co2+ [cytosol] | several | - | - | -
t_D-Glutamate | D-Glutamate [boundary] <-> D-Glutamate [cytosol] | several | - | - | -
t_Chorismate | Chorismate [boundary] <-> Chorismate [cytosol] | several | - | - | -
t_Folate | Folate [boundary] <-> Folate [cytosol] | several | - | - | -
t_N-Acetyl-D-mannosamine | N-Acetyl-D-mannosamine [boundary] <-> N-Acetyl-D-mannosamine [cytosol] | several | - | - | -
t_Siroheme | Siroheme [boundary] <-> Siroheme [cytosol] | several | - | - | -
t_Menaquinone 7 | Menaquinone 7 [boundary] <-> Menaquinone 7 [cytosol] | several | - | - | -
NADH dehydrogenase (menaquinone-7 & 4 protons) | NADH [cytosol] + 5 H+ [cytosol] + Menaquinone 7 [cytosol] -> NAD [cytosol] + mql7 [cytosol] + 4 H+ [extracellularC] | several | 1.6.5.3 | - | -
NADH dehydrogenase (Menaquinone 7 & 2 protons) | NADH [cytosol] + 3 H+ [cytosol] + Menaquinone 7 [cytosol] -> NAD [cytosol] + mql7 [cytosol] + 2 H+ [extracellularC] | several | - | - | -
t_2-Demethylmenaquinone 8 | 2-Demethylmenaquinone 8 [boundary] <-> 2-Demethylmenaquinone 8 [cytosol] | several | - | - | -
NADH dehydrogenase (demethylmenaquinone-8 & 3 protons) (periplasm) | NADH [cytosol] + 2-Demethylmenaquinone 8 [cytosol] + H+ [extracellularC] -> NAD [cytosol] + 2-Demethylmenaquinol 8 [cytosol] | several | 1.6.5.3 | - | -
NADH dehydrogenase (demethylmenaquinone-8 & 2.8 protons) | NADH [cytosol] + 3.8 H+ [cytosol] + 2-Demethylmenaquinone 8 [cytosol] -> NAD [cytosol] + 2-Demethylmenaquinol 8 [cytosol] + 2.8 H+ [extracellularC] | several | 1.6.5.3 | - | -
t_Menaquinone 8 | Menaquinone 8 [boundary] <-> Menaquinone 8 [cytosol] | several | - | - | -
NADH dehydrogenase (menaquinone-8 & 3 protons) (periplasm) | NADH [cytosol] + 4 H+ [cytosol] + Menaquinone 8 [cytosol] -> NAD [cytosol] + Menaquinol 8 [cytosol] + 3 H+ [extracellularC] | several | 1.6.5.3 | - | -
NADH dehydrogenase (menaquinone-8 & 2 protons) | NADH [cytosol] + 3 H+ [cytosol] + Menaquinone 8 [cytosol] -> NAD [cytosol] + Menaquinol 8 [cytosol] + 2 H+ [extracellularC] | several | 1.6.5.3 | - | -
t_Ubiquinone-8 | Ubiquinone-8 [boundary] <-> Ubiquinone-8 [cytosol] | several | - | - | -
t_2-Oxobutyrate | 2-Oxobutyrate [boundary] <-> 2-Oxobutyrate [cytosol] | several | - | - | -
t_3MOP | 3MOP [boundary] <-> 3MOP [cytosol] | several | - | - | -
t_ABEE | ABEE [boundary] <-> ABEE [cytosol] | several | - | - | -
t_Neu5Ac | Neu5Ac [boundary] <-> Neu5Ac [cytosol] | several | - | - | -
t_Glycerol-3-phosphate | Glycerol-3-phosphate [boundary] <-> Glycerol-3-phosphate [cytosol] | several | - | - | -
t_H+ | H+ [boundary] <-> H+ [cytosol] | several | - | - | -
t_indol | indol [boundary] <-> indol [cytosol] | several | - | - | -
t_Nicotinamide ribonucleotide | Nicotinamide ribonucleotide [boundary] <-> Nicotinamide ribonucleotide [cytosol] | several | - | - | -
t_PAN | PAN [boundary] <-> PAN [cytosol] | several | - | - | -
t_Pyridoxal phosphate | Pyridoxal phosphate [boundary] <-> Pyridoxal phosphate [cytosol] | several | - | - | -
t_Zn2+ | Zn2+ [boundary] <-> Zn2+ [cytosol] | several | - | - | -
t_1,2-Diacyl-sn-glycerol dioctadecanoyl | 1,2-Diacyl-sn-glycerol dioctadecanoyl [boundary] <-> 1,2-Diacyl-sn-glycerol dioctadecanoyl [cytosol] | several | - | - | -
t_meso-2,6-Diaminopimelate | meso-2,6-Diaminopimelate [boundary] <-> meso-2,6-Diaminopimelate [cytosol] | several | - | - | -
t_L-Serine | L-Serine [boundary] <-> L-Serine [cytosol] | several | - | - | -
t_D-Fructose | D-Fructose [boundary] <-> D-Fructose [cytosol] | several | - | - | -
t_beta D-Galactose | beta D-Galactose [boundary] <-> beta D-Galactose [cytosol] | several | - | - | -
t_Arabinan | Arabinan [boundary] <-> Arabinan [cytosol] | several | - | - | -
t_Starch | Starch [boundary] <-> Starch [cytosol] | several | - | - | -
t_octanoate | octanoate [boundary] <-> octanoate [cytosol] | several | - | - | -
t_Amylose | Amylose [boundary] <-> Amylose [cytosol] | several | - | - | -
t_Isovaleric_acid | Isovaleric acid [boundary] <-> Isovaleric acid [cytosol] | several | - | - | -
t_H2O2 | H2O2 [boundary] <-> H2O2 [cytosol] | several | - | - | -
NADH dehydrogenase (ubiquinone-8 & 3 protons) (periplasm) | NADH [cytosol] + 4 H+ [cytosol] + Ubiquinone-8 [cytosol] -> NAD [cytosol] + Ubiquinol-8 [cytosol] + 3 H+ [extracellularC] | several | 1.6.5.3 | - | -
NADH:ubiquinone oxidoreductase | QH2 [cytosol] -> Q [cytosol] + 2 H+ [extracellularC] | several | 1.6.5.3, 1.6.99.3 | - | -
NADH dehydrogenase (ubiquinone-8 & 4 protons) | NADH [cytosol] + 5 H+ [cytosol] + Ubiquinone-8 [cytosol] -> NAD [cytosol] + Ubiquinol-8 [cytosol] + 4 H+ [extracellularC] | several | 1.6.5.3 | - | -
NADH dehydrogenase (methylmenaquinone-7 & 4 protons) | NADH [cytosol] + 5 H+ [cytosol] + methylmenaquinone 7 [cytosol] -> NAD [cytosol] + methymenaquinol 7 [cytosol] + 4 H+ [extracellularC] | several | 1.6.5.3 | - | -
NADH dehydrogenase (ubiquinone-8 & 3.5 protons) | NADH [cytosol] + 4.5 H+ [cytosol] + Ubiquinone-8 [cytosol] -> NAD [cytosol] + Ubiquinol-8 [cytosol] + 3.5 H+ [extracellularC] | several | 1.6.5.3 | - | -
t_Sulfite | Sulfite [boundary] <-> Sulfite [cytosol] | several | - | - | -